Organism: Halobacillus aidingensis. Proteins placed by automatic annotation (unreviewed entries).

Sub-pathway: (S)-malate from isocitrate
Step 2 of 2: malate synthase (EC 2.3.3.9). Genes: SAMN05421677_103289 (A0A1H0HVX2)
  glyoxylate + acetyl-CoA + H2O = (S)-malate + CoA + H(+) [RHEA:18181]

Pathway: glyoxylate cycle (carbohydrate metabolism) in Halobacillus aidingensis.
